A KEGG organism pathway
Organism: Saccharolobus sp. A20 (Prokaryotes > Archaea > Thermoproteota > Saccharolobus)
The steps and any description are KEGG's general ones. This genome's genes are matched to them by orthology.

[Reactions]
* Acetyl-CoA <=> Acetoacetyl-CoA. 2 Acetyl-CoA <=> CoA + Acetoacetyl-CoA (R00238, EC 2.3.1.9). Catalysed by acetyl-CoA C-acetyltransferase: BFU36_04405, BFU36_08040, BFU36_08255, BFU36_08260, BFU36_08745, BFU36_09215, BFU36_10570, BFU36_12715.
* Acetoacetyl-CoA + Acetyl-CoA => (S)-3-Hydroxy-3-methylglutaryl-CoA. (S)-3-Hydroxy-3-methylglutaryl-CoA + CoA <=> Acetyl-CoA + H2O + Acetoacetyl-CoA (R01978, EC 2.3.3.10). Catalysed by hydroxymethylglutaryl-CoA synthase: BFU36_04400.
* 4-Aminobutanoate <=> Succinate semialdehyde. 4-Aminobutanoate + 2-Oxoglutarate <=> Succinate semialdehyde + L-Glutamate (R01648, EC 2.6.1.19). Catalysed by 4-aminobutyrate aminotransferase: BFU36_06015.
* Propan-2-ol <=> Acetone. Propan-2-ol + NAD+ <=> Acetone + NADH + H+ (R10703, EC 1.1.1.-). Catalysed by NAD+-dependent secondary alcohol dehydrogenase Adh1: BFU36_07505.
* Succinate <=> Fumarate. Quinone + Succinate <=> Hydroquinone + Fumarate (R02164, EC 1.3.5.1). Catalysed by succinate dehydrogenase flavoprotein subunit: BFU36_10445; succinate dehydrogenase iron-sulfur subunit: BFU36_10440; succinate dehydrogenase cytochrome b subunit: BFU36_10435; succinate dehydrogenase subunit D: BFU36_10430.
* Pyruvate => (S)-2-Acetolactate. (S)-2-Acetolactate + CO2 <=> 2 Pyruvate (R00226, EC 2.2.1.6). Catalysed by acetolactate synthase I/II/III large subunit: BFU36_03125, BFU36_06020, BFU36_07125.
* Pyruvate => Acetyl-CoA. 2 Reduced ferredoxin + Acetyl-CoA + CO2 + 2 H+ <=> 2 Oxidized ferredoxin + Pyruvate + CoA (R01196, EC 1.2.7.1, 1.2.7.11). Catalysed by pyruvate ferredoxin oxidoreductase alpha subunit: BFU36_00695, BFU36_06385; pyruvate ferredoxin oxidoreductase beta subunit: BFU36_00700, BFU36_06380; pyruvate ferredoxin oxidoreductase delta subunit: BFU36_00690, BFU36_06390; pyruvate ferredoxin oxidoreductase gamma subunit: BFU36_06395; 2-oxoglutarate/2-oxoacid ferredoxin oxidoreductase subunit alpha: BFU36_11130; 2-oxoglutarate/2-oxoacid ferredoxin oxidoreductase subunit beta: BFU36_11135.
* Crotonoyl-CoA <=> (S)-3-Hydroxybutanoyl-CoA. (S)-3-Hydroxybutanoyl-CoA <=> Crotonoyl-CoA + H2O (R03026, EC 4.2.1.17). Catalysed by enoyl-CoA hydratase: BFU36_09220.
* (R)-3-Hydroxybutanoyl-CoA <=> Crotonoyl-CoA. (R)-3-Hydroxybutanoyl-CoA <=> Crotonoyl-CoA + H2O (R03027, EC 4.2.1.55). Catalysed by 3-hydroxybutyryl-CoA dehydratase: BFU36_00745, BFU36_12660.
* Maleic acid <=> Fumarate (R01087, EC 5.2.1.1). Catalysed by maleate isomerase: BFU36_12570.
* Vinylacetyl-CoA <=> Crotonoyl-CoA (R03031, EC 5.3.3.3). Catalysed by 4-hydroxybutyryl-CoA dehydratase / vinylacetyl-CoA-Delta-isomerase: BFU36_06625, BFU36_11260.
* 2-Hydroxyglutarate <=> 2-Hydroxyglutaryl-CoA. Acetyl-CoA + 2-Hydroxyglutarate <=> Acetate + 2-Hydroxyglutaryl-CoA (R04000, EC 2.8.3.12). Catalysed by glutaconate CoA-transferase, subunit A: BFU36_01110; glutaconate CoA-transferase, subunit B: BFU36_01105.
* 4-Hydroxybutyryl-CoA <=> Crotonoyl-CoA. 4-Hydroxybutyryl-CoA <=> Crotonoyl-CoA + H2O (R10782, EC 4.2.1.120). Catalysed by 4-hydroxybutyryl-CoA dehydratase / vinylacetyl-CoA-Delta-isomerase: BFU36_06625, BFU36_11260.

Name of this pathway: Butanoate metabolism - Saccharolobus sp. A20
KEGG pathway sula00650
Class: Metabolism > Carbohydrate metabolism
